EMBL GEMs Microcystis aeruginosa NIES 843: Putative Transporters
Organism: Microcystis aeruginosa NIES 843
3 reactions and 1 gene.
The model file names no subsystems; reactions are grouped by the subsystem or pathway that their identifiers have in BiGG, VMH, KEGG or MetaCyc, so a group may be only a fragment of its pathway.

1. Cyanate transport via proton symport
   Cyanate [extracellular space] + H+ [extracellular space] => Cyanate [cytosol] + H+ [cytosol]

2. 3-hydroxycinnamic acid transport via proton symport, reversible
   3-hydroxycinnamic acid [extracellular space] + H+ [extracellular space] <=> 3-hydroxycinnamic acid [cytosol] + H+ [cytosol]
   Genes: WP_002795603.1

3. 3-(3-hydroxyphenyl)propionate transport via proton symport, reversible
   3-(3-hydroxy-phenyl)propionate [extracellular space] + H+ [extracellular space] <=> 3-(3-hydroxy-phenyl)propionate [cytosol] + H+ [cytosol]
   Genes: WP_002795603.1